Organism: Nesterenkonia natronophila. Proteins placed by automatic annotation (unreviewed entries).

Member: UDP-glucose 4-epimerase (EC 5.1.3.2). Genes: galE (D3250_08200, A0A3A4F2I6)
  UDP-alpha-D-glucose = UDP-alpha-D-galactose [RHEA:22168]

Pathway: galactose metabolism (carbohydrate metabolism) in Nesterenkonia natronophila.
